Nicotinate and nicotinamide metabolism in Mycobacterium talmoniae
Subsystem of 1858794.9 (emmamglass/ProbioticsAndWomensHealth), a genome-scale metabolic model of Mycobacterium talmoniae. It holds 21 reactions and 32 genes.
The model file names no subsystems; reactions are grouped by the subsystem or pathway that their identifiers have in BiGG, VMH, KEGG or MetaCyc, so a group may be only a fragment of its pathway.
Gene identifiers with a prefix, such as myo:OEM_49840, appear to be sequence matches in KEGG and can belong to other species.

reaction | equation | compartment | EC | gene rule | PMID
rxn32580_c: Nad(P)(+) Transhydrogenase (B-Specific) | NAD + NADPH <-> NADH + NADP | cytosol | 1.6.1.1, 1.6.1.2, 1.6.1.3 | myo:OEM_49840 or mfj:MFLOJ_32110 or mtb:TBMG_01261 or mkn:MKAN_16125 | -
rxn38181_c: NAD diphosphatase | H2O + NAD -> AMP + 2 H+ + Nicotinamide ribonucleotide | cytosol | 3.6.1.22, 3.6.1.9 | mmal:CKJ54_18970 or mpa:MAP_3299c | -
rxn01669_c: Nicotinamide-D-ribonucleotide amidohydrolase | Nicotinamide ribonucleotide + H2O <-> Nicotinate ribonucleotide + NH3 | cytosol | 3.5.1.42 | actw:F7P10_35070 or mxe:MYXE_24780 or msa:Mycsm_02527 | -
rxn02154_c: Deamino-NAD+ nucleotidohydrolase | Deamido-NAD + H2O <-> AMP + 2 H+ + Nicotinate ribonucleotide | cytosol | 3.6.1.22, 3.6.1.9 | mmal:CKJ54_18970 or mpa:MAP_3299c | -
rxn31946_c: Nicotinate Phosphoribosyltransferase | PPi + Nicotinate ribonucleotide <-> PRPP + Niacin | cytosol | 2.4.2.11 | aaxa:NCTC10138_01451 or mxe:MYXE_16580 | -
rxn38280_c: Nicotinamidase | Nicotinamide + H2O <-> Niacin + NH3 | cytosol | 3.5.1.19, 3.5.1.4 | mnv:MNVI_42770 or top:TOPB45_0407 or mmin:MMIN_37020 | -
rxn01647_c: Nicotinate D-ribonucleoside:orthophosphate ribosyltransferase | Nicotinate D-ribonucleoside + Phosphate <-> H+ + Niacin + Ribose 1-phosphate | cytosol | 2.4.2.1 | mnv:MNVI_27530 | -
rxn01646_c: N-Ribosylnicotinamide:orthophosphate ribosyltransferase | N-Ribosylnicotinamide + Phosphate <-> H+ + Nicotinamide + Ribose 1-phosphate | cytosol | 2.4.2.1 | mnv:MNVI_27530 | -
rxn02400_c: Nicotinate D-ribonucleotide phosphohydrolase | H2O + Nicotinate ribonucleotide -> Phosphate + Nicotinate D-ribonucleoside | cytosol | 3.1.3.5 | avi:Avi_3711 or bana:BARAN1_0251 | -
rxn35310_c: Atp:Nicotinamide-Nucleotide Adenylyltransferase, Nucleus | ATP + Nicotinate ribonucleotide -> PPi + Deamido-NAD | cytosol | 2.7.7.1, 2.7.7.18 | mnv:MNVI_01320 or dno:DNO_0139 or mul:MUL_3692 | -
rxn33083_c: Nad(+) Synthase (Glutamine-Hydrolysing) | H2O + ATP + L-Glutamine + Deamido-NAD -> NAD + PPi + AMP + L-Glutamate + 2 H+ | cytosol | 6.3.5.1 | mnv:MNVI_01490 | -
rxn30860_c: Nicotinamide ribonucleotide phosphohydrolase | H2O + Nicotinamide ribonucleotide <-> Phosphate + N-Ribosylnicotinamide | cytosol | 3.1.3.5 | avi:Avi_3711 or bana:BARAN1_0251 | -
rxn15165_c: N-ribosylnicotinamide ribohydrolase | H2O + N-Ribosylnicotinamide -> beta-D-Ribofuranose + H+ + Nicotinamide | cytosol | 3.2.2.-, 3.2.2.1 | mnv:MNVI_26860 | -
rxn35311_c: Atp:Nicotinamide-Nucleotide Adenylyltransferase, Nucleus | ATP + Nicotinamide ribonucleotide <-> NAD + PPi | cytosol | 2.7.7.1, 2.7.7.18 | mnv:MNVI_01320 or dno:DNO_0139 or mul:MUL_3692 | -
rxn00987_c: 2,3-Dimethylmalate pyruvate-lyase | 2,3-Dimethylmalate <-> Propionate + Pyruvate | cytosol | 4.1.3.32 | bsd:BLASA_3403 or diz:CT688_06965 | -
rxn05117_c: L-aspartate:NADP+ oxidoreductase (deaminating) | NADP + L-Aspartate <-> Iminoaspartate + NADPH + H+ | cytosol | 1.4.1.21 | ldn:H9L06_04415 | -
rxn05119_c: L-aspartate:NAD+ oxidoreductase (deaminating) | NAD + L-Aspartate <-> NADH + H+ + Iminoaspartate | cytosol | 1.4.1.21 | ldn:H9L06_04415 | -
rxn20661_c: Quinolinate Synthase | Glycerone-phosphate + Iminoaspartate -> 2 H2O + Phosphate + H+ + Quinolinate | cytosol | 2.5.1.72 | mxe:MYXE_27760 | -
rxn38696_c: Rxnbwi-19.X | ATP + NAD <-> NADP + ADP + H+ | cytosol | 2.7.1.23 | afs:AFR_33235 or mhad:B586_12340 | -
rxn20003_c: L-Aspartate Oxidase | O2 + L-Aspartate -> H2O2 + Iminoaspartate | cytosol | 1.4.3.16 | mchi:AN480_15790 or mxe:MYXE_27750 | -
rxn12748_c: N-Formylmaleamic Acid Amidohydrolase | N-Formyl maleamic acid + H2O <-> Maleamate + Formate + H+ | cytosol | 3.5.1.106 | xyl:ET495_14660 or del:DelCs14_4787 | -